Acutalibacter muris KB18
========================

Carbohydrate-active enzymes of this genome, by CAZy family (locus or protein name [GenBank protein]).
Taxonomy ID: 1796620
Lineage: cellular organisms; Bacteria; Bacillati; Bacillota; Clostridia; Eubacteriales; Acutalibacteraceae; Acutalibacter
Glycoside Hydrolases (GH) in 79 proteins; GlycosylTransferases (GT) in 22 proteins; Carbohydrate Esterases (CE) in 2 proteins; Carbohydrate-Binding Modules (CBM) in 7 proteins

GH2 (6): ADH66_17305 [ASB42259.1]; ADH66_16005 [QQR31292.1]; ADH66_08810 [ASB40747.1]; ADH66_01640 [ASB39468.1]; ADH66_02385 [ASB39606.1]; ADH66_02520 [ASB39630.1]
GH3 (5): ADH66_13945 [ASB41663.1]; ADH66_06455 [ASB40334.1]; ADH66_11300 [ASB41189.1]; ADH66_02435 [ASB39616.1]; I5Q82_14875 [QQR29323.1]
GH4 (1): ADH66_12280 [ASB41366.1]
GH5 (2): ADH66_12235 [ASB41357.1]; ADH66_17150 [ASB42229.1]
GH13 (3): ADH66_17495 [ASB42289.1]; ADH66_14400 [ASB42775.1]; ADH66_16090 [ASB42041.1]
GH18 (1): ADH66_18215 [ASB42412.1]
GH19 (8): EVB96_343 [QIG72519.1]; EVB93_345 [QIG71432.1]; EVB73_046 [QIG68982.1]; EVB71_048 [QIG68900.1]; EVB94_345 [QIG71796.1]; EVB87_120 [QIG70220.1]; EVB88_035 [QIG70419.1]; EVB95_343 [QIG72157.1]
GH23 (3): ADH66_12385 [ASB41381.1]; ADH66_07970 [ASB40599.1]; ADH66_02725 [QQR28962.1]
GH24 (4): EVB77_063 [QIG69097.1]; EVB79_093 [QIG69463.1]; EVB78_064 [QIG69266.1]; F67_I3_11_092 [QIG69918.1]
GH25 (4): ADH66_18235 [ASB42415.1]; ADH66_05645 [ASB40187.1]; ADH66_01180 [ASB39388.1]; ADH66_18240 [ASB42416.1]
GH27 (1): ADH66_02145 [ASB39562.1]
GH28 (1): ADH66_08775 [ASB40742.1]
GH29 (2): ADH66_18220 [ASB42413.1]; ADH66_15655 [ASB41962.1]
GH31 (1): ADH66_13970 [ASB41668.1]
GH32 (6): A4V00_12250 [QQR31315.1]; ADH66_00810 [ASB39325.1]; ADH66_05485 [ASB40157.1]; ADH66_05480 [ASB40156.1]; ADH66_16120 [ASB42047.1]; ADH66_05440 [ASB40148.1]
GH35 (2): ADH66_02825 [ASB39686.1]; ADH66_00105 [ASB39194.1]
GH36 (1): ADH66_00745 [ASB39313.1]
GH42 (2): ADH66_16180 [ASB42059.1]; ADH66_15550 [ASB41945.1]
GH43+CBM91 (1): ADH66_01200 [ASB39391.1]
GH51 (3): ADH66_00110 [ASB39195.1]; ADH66_01205 [ASB42653.1]; ADH66_05465 [ASB40153.1]
GH77 (1): ADH66_02560 [ASB39638.1]
GH78 (1): ADH66_02360 [ASB39602.1]
GH91 (3): ADH66_05425 (fragment) [ASB40146.1]; I5Q82_15505 [QQR29432.1]; F67_I3_11_002 [QIG69828.1]
GH95 (1): ADH66_04770 (fragment) [ASB40029.1]
GH105 (1): ADH66_01985 [ASB39534.1]
GH106 (2): ADH66_11860 [QQR30558.1]; ADH66_05105 [ASB40092.1]
GH120 (2): ADH66_02045 (fragment) [ASB39544.1]; ADH66_02005 (fragment) [ASB39537.1]
GH123 (1): ADH66_02625 [ASB39651.1]
GH127 (2): ADH66_00120 [ASB39197.1]; ADH66_11855 [ASB41289.1]
GH130 (1): ADH66_14960 [ASB41841.1]
GH172 (2): ADH66_05430 [ASB40147.1]; I5Q82_15515 [QQR29434.1]
GHnc (2): ADH66_15080 [ASB41861.1]; EVB85_015 [QIG70011.1]
GT2 (6): ADH66_19335 [ASB42602.1]; ADH66_11080 [ASB41150.1]; ADH66_02250 [ASB39582.1]; ADH66_08400 [ASB40679.1]; ADH66_14915 [ASB41833.1]; ADH66_07365 [ASB40493.1]
GT4 (1): ADH66_02920 [ASB39697.1]
GT5 (1): ADH66_07455 [ASB40510.1]
GT11 (1): ADH66_07380 [ASB40496.1]
GT26 (1): ADH66_02230 [ASB39579.1]
GT28 (2): ADH66_01545 [ASB39450.1]; ADH66_13785 [ASB41635.1]
GT35 (2): ADH66_14405 [ASB41745.1]; ADH66_02555 [ASB39637.1]
GT39 (1): ADH66_02525 [ASB39631.1]
GT51 (2): ADH66_17370 [ASB42272.1]; ADH66_06370 [ASB40317.1]
GT119 (5): ADH66_13790 [ASB42768.1]; ADH66_10370 [ASB41018.1]; I5Q82_00690 [QQR30299.1]; ADH66_02545 [ASB39635.1]; I5Q82_12595 [QQR28929.1]
CE4 (1): ADH66_02310 [ASB39592.1]
CE9 (1): ADH66_01900 [ASB39517.1]
CBM13 (2): ADH66_16220 [ASB42067.1]; ADH66_12860 [ASB41462.1]
CBM48+GH13 (2): ADH66_07440 [ASB40508.1]; ADH66_13280 [ASB41540.1]
CBM50+CBM50+GH18 (1): ADH66_00635 [ASB39292.1]
CBM54 (1): ADH66_13560 [ASB41592.1]